A KEGG organism pathway
Organism: Mycobacterium kansasii ATCC 12478 (Prokaryotes > Bacteria > Actinomycetota > Mycobacterium)
Projected from a reference pathway through KEGG orthologs, so not all of it need apply to this organism.
Only part of this genome's gene assignments is listed here.

Reactions:
  1,3,4,6-Tetrachloro-1,4-cyclohexadiene => 2,4,5-Trichloro-2,5-cyclohexadiene-1-ol. 1,3,4,6-Tetrachloro-1,4-cyclohexadiene + H2O <=> 2,4,5-Trichloro-2,5-cyclohexadiene-1-ol + Hydrochloric acid (R05369, EC 3.8.1.5). Catalysed by haloalkane dehalogenase: MKAN_00385, MKAN_04100, MKAN_13670, MKAN_29130.
  2,4,5-Trichloro-2,5-cyclohexadiene-1-ol => 2,5-Dichloro-2,5-cyclohexadiene-1,4-diol. 2,4,5-Trichloro-2,5-cyclohexadiene-1-ol + H2O <=> 2,5-Dichloro-2,5-cyclohexadiene-1,4-diol + Hydrochloric acid (R05370, EC 3.8.1.5). Catalysed by haloalkane dehalogenase: MKAN_00385, MKAN_04100, MKAN_13670, MKAN_29130.
  2,5-Dichloro-carboxymethylenebut-2-en-4-olide => 2,5-Dichloro-4-oxohex-2-enedioate. 2,5-Dichloro-carboxymethylenebut-2-en-4-olide + H2O <=> 2,5-Dichloro-4-oxohex-2-enedioate (R06835, EC 3.1.1.45). Catalysed by carboxymethylenebutenolidase: MKAN_01775, MKAN_04810, MKAN_08250, MKAN_25070.
  Chloroacetic acid => Glycolate. Chloroacetic acid + H2O <=> Glycolate + Hydrochloric acid (R05287, EC 3.8.1.2). Catalysed by 2-haloacid dehalogenase: MKAN_03540.
  cis-2-Chloro-4-carboxymethylenebut-2-en-1,4-olide => 2-Chloromaleylacetate. cis-2-Chloro-4-carboxymethylenebut-2-en-1,4-olide + H2O <=> 2-Chloromaleylacetate (R05511, EC 3.1.1.45). Catalysed by carboxymethylenebutenolidase: MKAN_01775, MKAN_04810, MKAN_08250, MKAN_25070.
  trans-4-Carboxymethylenebut-2-en-4-olide => 2-Maleylacetate. trans-4-Carboxymethylenebut-2-en-4-olide + H2O <=> 2-Maleylacetate (R06838, EC 3.1.1.45). Catalysed by carboxymethylenebutenolidase: MKAN_01775, MKAN_04810, MKAN_08250, MKAN_25070.
  cis-4-Carboxymethylenebut-2-en-4-olide => 2-Maleylacetate. cis-4-Carboxymethylenebut-2-en-4-olide + H2O <=> 2-Maleylacetate (R03893, EC 3.1.1.45). Catalysed by carboxymethylenebutenolidase: MKAN_01775, MKAN_04810, MKAN_08250, MKAN_25070.
  Protoanemonin => cis-Acetylacrylate. Protoanemonin + H2O <=> cis-Acetylacrylate (R05510, EC 3.1.1.45). Catalysed by carboxymethylenebutenolidase: MKAN_01775, MKAN_04810, MKAN_08250, MKAN_25070.
  beta-1,2,3,4,5,6-Hexachlorocyclohexane => beta-2,3,4,5,6-Pentachlorocyclohexanol. beta-1,2,3,4,5,6-Hexachlorocyclohexane + H2O <=> beta-2,3,4,5,6-Pentachlorocyclohexanol + Hydrochloric acid (R07669, EC 3.8.1.5). Catalysed by haloalkane dehalogenase: MKAN_00385, MKAN_04100, MKAN_13670, MKAN_29130.
  beta-2,3,4,5,6-Pentachlorocyclohexanol => beta-2,3,5,6-Tetrachloro-1,4-cyclohexanediol. beta-2,3,4,5,6-Pentachlorocyclohexanol + H2O <=> beta-2,3,5,6-Tetrachloro-1,4-cyclohexanediol + Hydrochloric acid (R07670, EC 3.8.1.5). Catalysed by haloalkane dehalogenase: MKAN_00385, MKAN_04100, MKAN_13670, MKAN_29130.
  2,3,5-Trichlorodienelactone => 2,3,5-Trichloromaleylacetate. 2,3,5-Trichlorodienelactone + H2O <=> 2,3,5-Trichloromaleylacetate (R09136, EC 3.1.1.45). Catalysed by carboxymethylenebutenolidase: MKAN_01775, MKAN_04810, MKAN_08250, MKAN_25070.

Name of this pathway: Chlorocyclohexane and chlorobenzene degradation - Mycobacterium kansasii ATCC 12478
KEGG pathway mkn00361
Class: Metabolism > Xenobiotics biodegradation and metabolism
